Organism: Phycicoccus endophyticus. Proteins placed by automatic annotation (unreviewed entries).

Sub-pathway: L-histidine from 5-phospho-alpha-D-ribose 1-diphosphate
Step 1 of 9: ATP phosphoribosyltransferase (EC 2.4.2.17). Genes: hisG (H9L10_05325, A0A7G9R4A5)
  1-(5-phospho-beta-D-ribosyl)-ATP + diphosphate = 5-phospho-alpha-D-ribose 1-diphosphate + ATP [RHEA:18473]
Step 2 of 9: phosphoribosyl-ATP diphosphatase (EC 3.6.1.31). Genes: hisE (H9L10_05320, A0A7G9R4A4)
  1-(5-phospho-beta-D-ribosyl)-ATP + H2O = 1-(5-phospho-beta-D-ribosyl)-5'-AMP + diphosphate + H(+) [RHEA:22828]
Step 3 of 9: phosphoribosyl-AMP cyclohydrolase (EC 3.5.4.19); phosphoribosyl-ATP diphosphatase (EC 3.6.1.31). Genes: hisI (H9L10_05355, A0A7G9R4A9)
  1-(5-phospho-beta-D-ribosyl)-5'-AMP + H2O = 1-(5-phospho-beta-D-ribosyl)-5-[(5-phospho-beta-D-ribosylamino)methylideneamino]imidazole-4-carboxamide [RHEA:20049]
  1-(5-phospho-beta-D-ribosyl)-ATP + H2O = 1-(5-phospho-beta-D-ribosyl)-5'-AMP + diphosphate + H(+) [RHEA:22828]
Step 4 of 9: 1-(5-phosphoribosyl)-5-[(5-phosphoribosylamino)methylideneamino]imidazole-4-carboxamide isomerase (EC 5.3.1.16). Genes: priA (H9L10_04840, A0A7G9R432)
  1-(5-phospho-beta-D-ribosyl)-5-[(5-phospho-beta-D-ribosylamino)methylideneamino]imidazole-4-carboxamide = 5-[(5-phospho-1-deoxy-D-ribulos-1-ylimino)methylamino]-1-(5-phospho-beta-D-ribosyl)imidazole-4-carboxamide [RHEA:15469]
Step 5 of 9: imidazole glycerol-phosphate synthase (EC 4.3.2.10). Genes: hisF (H9L10_05350, A0A7G9R4A8)
  5-[(5-phospho-1-deoxy-D-ribulos-1-ylimino)methylamino]-1-(5-phospho-beta-D-ribosyl)imidazole-4-carboxamide + L-glutamine = D-erythro-1-(imidazol-4-yl)glycerol 3-phosphate + 5-amino-1-(5-phospho-beta-D-ribosyl)imidazole-4-carboxamide + L-glutamate + H(+) [RHEA:24793]
Step 5 of 9: imidazole glycerol-phosphate synthase (EC 4.3.2.10); glutaminase (EC 3.5.1.2). Genes: hisH (H9L10_04835, A0A7G9R431)
  5-[(5-phospho-1-deoxy-D-ribulos-1-ylimino)methylamino]-1-(5-phospho-beta-D-ribosyl)imidazole-4-carboxamide + L-glutamine = D-erythro-1-(imidazol-4-yl)glycerol 3-phosphate + 5-amino-1-(5-phospho-beta-D-ribosyl)imidazole-4-carboxamide + L-glutamate + H(+) [RHEA:24793]
  L-glutamine + H2O = L-glutamate + NH4(+) [RHEA:15889]
Step 6 of 9: imidazoleglycerol-phosphate dehydratase (EC 4.2.1.19). Genes: hisB (H9L10_04825, A0A7G9R429)
  D-erythro-1-(imidazol-4-yl)glycerol 3-phosphate = 3-(imidazol-4-yl)-2-oxopropyl phosphate + H2O [RHEA:11040]
Step 7 of 9: histidinol-phosphate transaminase (EC 2.6.1.9). Genes: hisC (H9L10_04820, A0A7G9R428)
  L-histidinol phosphate + 2-oxoglutarate = 3-(imidazol-4-yl)-2-oxopropyl phosphate + L-glutamate [RHEA:23744]
Step 8 of 9: histidinol-phosphatase (EC 3.1.3.15). Genes: hisN (H9L10_09125, A0A7G9QYS2)
  L-histidinol phosphate + H2O = L-histidinol + phosphate [RHEA:14465]
Step 9 of 9: histidinol dehydrogenase (EC 1.1.1.23). Genes: hisD (H9L10_04815, A0A7G9R427)
  L-histidinol + 2 NAD(+) + H2O = L-histidine + 2 NADH + 3 H(+) [RHEA:20641]

Pathway: L-histidine biosynthesis (amino-acid biosynthesis) in Phycicoccus endophyticus.
